A KEGG organism pathway
Organism: Treponema putidum (Prokaryotes > Bacteria > Spirochaetota > Treponema)
Genes are placed on KEGG's reference pathway by orthology. The organism may not use every step.

[Reaction sequence 1 (genes listed for only part of it)]
(1) D-Glyceraldehyde 3-phosphate + Pyruvate <=> 1-Deoxy-D-xylulose 5-phosphate. Pyruvate + D-Glyceraldehyde 3-phosphate <=> 1-Deoxy-D-xylulose 5-phosphate + CO2 (R05636, EC 2.2.1.7). Catalysed by 1-deoxy-D-xylulose-5-phosphate synthase: JO40_08780.
(2) 1-Deoxy-D-xylulose 5-phosphate => 2-C-Methyl-D-erythritol 4-phosphate. 2-C-Methyl-D-erythritol 4-phosphate + NADP+ <=> 1-Deoxy-D-xylulose 5-phosphate + NADPH + H+ (R05688, EC 1.1.1.267). Catalysed by 1-deoxy-D-xylulose-5-phosphate reductoisomerase: JO40_00055.
(3) 2-C-Methyl-D-erythritol 4-phosphate => 4-(Cytidine 5'-diphospho)-2-C-methyl-D-erythritol. 2-C-Methyl-D-erythritol 4-phosphate + CTP <=> 4-(Cytidine 5'-diphospho)-2-C-methyl-D-erythritol + Diphosphate (R05633, EC 2.7.7.60). Catalysed by 2-C-methyl-D-erythritol 4-phosphate cytidylyltransferase: JO40_01665.
(4) 4-(Cytidine 5'-diphospho)-2-C-methyl-D-erythritol => 2-Phospho-4-(cytidine 5'-diphospho)-2-C-methyl-D-erythritol. 4-(Cytidine 5'-diphospho)-2-C-methyl-D-erythritol + ATP <=> 2-Phospho-4-(cytidine 5'-diphospho)-2-C-methyl-D-erythritol + ADP (R05634, EC 2.7.1.148). Catalysed by 4-diphosphocytidyl-2-C-methyl-D-erythritol kinase: JO40_13020.
(5) 2-Phospho-4-(cytidine 5'-diphospho)-2-C-methyl-D-erythritol => 2-C-Methyl-D-erythritol 2,4-cyclodiphosphate. 2-Phospho-4-(cytidine 5'-diphospho)-2-C-methyl-D-erythritol <=> 2-C-Methyl-D-erythritol 2,4-cyclodiphosphate + CMP (R05637, EC 4.6.1.12). Catalysed by 2-C-methyl-D-erythritol 2,4-cyclodiphosphate synthase: JO40_01670.
(6) 2-C-Methyl-D-erythritol 2,4-cyclodiphosphate => 1-Hydroxy-2-methyl-2-butenyl 4-diphosphate. 2-C-Methyl-D-erythritol 2,4-cyclodiphosphate + 2 Reduced ferredoxin <=> 1-Hydroxy-2-methyl-2-butenyl 4-diphosphate + H2O + 2 Oxidized ferredoxin (R08689, EC 1.17.7.1). Catalysed by (E)-4-hydroxy-3-methylbut-2-enyl-diphosphate synthase: JO40_12975. Alternatively: 1-Hydroxy-2-methyl-2-butenyl 4-diphosphate + H2O + Oxidized flavodoxin <=> 2-C-Methyl-D-erythritol 2,4-cyclodiphosphate + Reduced flavodoxin (R10859, EC 1.17.7.3). Catalysed by (E)-4-hydroxy-3-methylbut-2-enyl-diphosphate synthase: JO40_12975.
(7) 1-Hydroxy-2-methyl-2-butenyl 4-diphosphate => Isopentenyl diphosphate. 1-Hydroxy-2-methyl-2-butenyl 4-diphosphate + 2 Reduced ferredoxin + 2 H+ <=> Isopentenyl diphosphate + 2 Oxidized ferredoxin + H2O (R05884, EC 1.17.7.4). Catalysed by 4-hydroxy-3-methylbut-2-en-1-yl diphosphate reductase: JO40_08470.
(8) Isopentenyl diphosphate <=> Dimethylallyl diphosphate. Reaction R01123. No gene is listed for this step.

[Further reactions]
1-Hydroxy-2-methyl-2-butenyl 4-diphosphate => Dimethylallyl diphosphate. Dimethylallyl diphosphate + 2 Oxidized ferredoxin + H2O <=> 1-Hydroxy-2-methyl-2-butenyl 4-diphosphate + 2 Reduced ferredoxin + 2 H+ (R08210, EC 1.17.7.4). Catalysed by 4-hydroxy-3-methylbut-2-en-1-yl diphosphate reductase: JO40_08470.
trans,trans-Farnesyl diphosphate => di-trans,poly-cis-Undecaprenyl diphosphate. trans,trans-Farnesyl diphosphate + 8 Isopentenyl diphosphate <=> di-trans,poly-cis-Undecaprenyl diphosphate + 8 Diphosphate (R06447, EC 2.5.1.31). Catalysed by undecaprenyl diphosphate synthase: JO40_00065.

The pathway described above: Terpenoid backbone biosynthesis - Treponema putidum
KEGG pathway tpk00900
Class: Metabolism > Metabolism of terpenoids and polyketides
